Organism: Desulforamulus hydrothermalis Lam5 = DSM 18033. Proteins placed by automatic annotation (unreviewed entries).

Sub-pathway: L-valine from pyruvate
Step 1 of 4: acetolactate synthase (EC 2.2.1.6). Genes: DESHY_150095 (K8DYE4), ilvB (DESHY_150092, K8DYF3), ilvH (DESHY_150093, K8DYJ9), ilvH (DESHY_160213, K8DYV3)
  2 pyruvate + H(+) = (2S)-2-acetolactate + CO2 [RHEA:25249]
Step 2 of 4: ketol-acid reductoisomerase (NADP(+)) (EC 1.1.1.86); ketol-acid reductoisomerase [NAD(P)(+)] (EC 1.1.1.383). Genes: ilvC (DESHY_150094, K8EGU3)
  (2R)-2,3-dihydroxy-3-methylbutanoate + NADP(+) = (2S)-2-acetolactate + NADPH + H(+) [RHEA:22068]
  (2R,3R)-2,3-dihydroxy-3-methylpentanoate + NADP(+) = (S)-2-ethyl-2-hydroxy-3-oxobutanoate + NADPH + H(+) [RHEA:13493]
Step 3 of 4: dihydroxy-acid dehydratase (EC 4.2.1.9). Genes: ilvD (DESHY_150091, K8E8K1)
  (2R,3R)-2,3-dihydroxy-3-methylpentanoate = (S)-3-methyl-2-oxopentanoate + H2O [RHEA:27694]
  (2R)-2,3-dihydroxy-3-methylbutanoate = 3-methyl-2-oxobutanoate + H2O [RHEA:24809]
Step 4 of 4: branched-chain-amino-acid transaminase (EC 2.6.1.42). Genes: ilvK (DESHY_10175, K8DX52)
  L-isoleucine + 2-oxoglutarate = (S)-3-methyl-2-oxopentanoate + L-glutamate [RHEA:24801]
  L-valine + 2-oxoglutarate = 3-methyl-2-oxobutanoate + L-glutamate [RHEA:24813]
  L-leucine + 2-oxoglutarate = 4-methyl-2-oxopentanoate + L-glutamate [RHEA:18321]

Pathway: L-valine biosynthesis (amino-acid biosynthesis) in Desulforamulus hydrothermalis Lam5 = DSM 18033.
